Organism: Tepidiphilus thermophilus. Proteins placed by automatic annotation (unreviewed entries).

Sub-pathway: UDP from UMP (UMPK route)
Step 1 of 1: UMP kinase (EC 2.7.4.22). Genes: pyrH (Ga0061068_10760, A0A0K6IWB8)
  UMP + ATP = UDP + ADP [RHEA:24400]

Sub-pathway: CTP from UDP
Step 2 of 2: CTP synthase (glutamine hydrolyzing) (EC 6.3.4.2). Genes: pyrG (Ga0061068_10877, A0A0K6IWV7)
  UTP + L-glutamine + ATP + H2O = CTP + L-glutamate + ADP + phosphate + 2 H(+) [RHEA:26426]
  UTP + NH4(+) + ATP = CTP + ADP + phosphate + 2 H(+) [RHEA:16597]
  L-glutamine + H2O = L-glutamate + NH4(+) [RHEA:15889]

Pathway: CTP biosynthesis via de novo pathway (pyrimidine metabolism) in Tepidiphilus thermophilus.
